Afu_draft (panAsp-GEM): Propanoate metabolism
Organism: Aspergillus fumigatus
11 reactions and 8 genes.
The model file names no subsystems; reactions are grouped by the subsystem or pathway that their identifiers have in BiGG, VMH, KEGG or MetaCyc, so a group may be only a fragment of its pathway.

1. 1-aminocyclopropane-1-carboxylate aminohydrolase (isomerizing);; 1-aminocyclopropane-1-carboxylate endolyase (deaminating) (R412), EC 3.5.99.7
   H2O + 1-aminocyclopropane-1-carboxylate ⇌ 2-oxobutanoate + NH3  (cytoplasm)
   Genes: cluster_10040 or cluster_7961

2. 2-hydroxybutyrate:NAD+ oxidoreductase (R2139), EC 1.1.1.27
   2-oxobutanoate + NADH → NAD(+) + 2-Hydroxybutanoic acid  (cytoplasm)
   Genes: cluster_11799

3. 1-aminocyclopropane-1-carboxylate aminohydrolase (isomerizing);; 1-aminocyclopropane-1-carboxylate endolyase (deaminating) (R413), EC 3.5.99.7
   H2O + 1-aminocyclopropane-1-carboxylate ⇌ 2-oxobutanoate + NH3  (mitochondrion)
   Genes: cluster_10040 or cluster_7961

4. ATP:propanoate phosphotransferase (R2140), EC 2.7.2.1, 2.7.2.15
   ADP + propanoyl phosphate → ATP + propionate  (cytoplasm)
   Genes: cluster_7433

5. ATP:propanoate adenylyltransferase (R2142), EC 6.2.1.1, 6.2.1.17
   ATP + propionate ⇌ diphosphate + Propionyl-adenosine monophosphate  (cytoplasm)
   Genes: cluster_3096 or cluster_3552

6. Propionyladenylate:CoA propionyltransferase (R2137), EC 6.2.1.1, 6.2.1.17
   CoA + Propionyl-adenosine monophosphate ⇌ AMP + propionyl-CoA  (cytoplasm)
   Genes: cluster_3096 or cluster_3552

7. ATP:propanoate phosphotransferase (R2141), EC 2.7.2.1, 2.7.2.15
   ADP + propanoyl phosphate → ATP + propionate  (mitochondrion)
   Genes: cluster_7433

8. ATP:propanoate adenylyltransferase (R2143), EC 6.2.1.1, 6.2.1.17
   propionate + ATP ⇌ Propionyl-adenosine monophosphate + diphosphate  (peroxisome)
   Genes: cluster_3096 or cluster_3552

9. Propionyladenylate:CoA propionyltransferase (R2138), EC 6.2.1.1, 6.2.1.17
   Propionyl-adenosine monophosphate + CoA ⇌ propionyl-CoA + AMP  (peroxisome)
   Genes: cluster_3096 or cluster_3552

10. 3-hydroxypropanoate:NAD+ oxidoreductase (R2144), EC 1.1.1.59
   NADH + 3-Oxopropanoate → NAD(+) + 3-hydroxypropanoate  (mitochondrion)
   Genes: cluster_10100

11. (S)-Methylmalonate semialdehyde:NAD+ oxidoreductase (CoA-propanoylating) (R2156), EC 1.2.1.27
   NAD(+) + CoA + (S)-Methylmalonate semialdehyde → CO2 + NADH + propionyl-CoA  (mitochondrion)
   Genes: cluster_4509

Genes: cluster_3096, cluster_3552, cluster_10040, cluster_7961, cluster_11799, cluster_7433, cluster_10100, cluster_4509